# RNA degradation - Sphingomonas alpina
KEGG pathway spap03018
Organism: Sphingomonas alpina (Prokaryotes > Bacteria > Alphaproteobacteria > Sphingomonas)
The steps and any description are KEGG's general ones. This genome's genes are matched to them by orthology.
Class: Genetic Information Processing > Folding, sorting and degradation

Genes
- H3Z74_09680: RNA pyrophosphohydrolase [K08311; EC 3.6.1.-]
- eno (H3Z74_10420): phosphopyruvate hydratase [K01689; EC 4.2.1.11]
- pnp (H3Z74_19340): polyribonucleotide nucleotidyltransferase [K00962; EC 2.7.7.8]
- H3Z74_19230: DEAD/DEAH box helicase [K11927; EC 5.6.2.7]
- rnr (H3Z74_12175): ribonuclease R [K12573; EC 3.1.13.1]
- H3Z74_11220: DEAD/DEAH box helicase [K05592; EC 5.6.2.7]
- recQ (H3Z74_21090): DNA helicase RecQ [K03654; EC 5.6.2.4]
- rho (H3Z74_20685): transcription termination factor Rho [K03628]
- H3Z74_10705: ribonuclease J [K12574; EC 3.1.-.-]
- dnaK (H3Z74_14970): molecular chaperone DnaK [K04043]
- groL (H3Z74_02125): chaperonin GroEL [K04077; EC 5.6.1.7]
- hfq (H3Z74_09095): RNA chaperone Hfq [K03666]
- H3Z74_08980: RNA degradosome polyphosphate kinase [K00937; EC 2.7.4.1]
- ppk2 (H3Z74_07820): polyphosphate kinase 2 [K22468; EC 2.7.4.34]
- H3Z74_05620: CCA tRNA nucleotidyltransferase [K00970; EC 2.7.7.19]
